EMBL GEMs Intrasporangium oryzae NRRL B 24470: Glycine, serine, alanine, and threonine metabolism
Organism: Intrasporangium oryzae NRRL B 24470
4 reactions and 5 genes.
The model file names no subsystems; reactions are grouped by the subsystem or pathway that their identifiers have in BiGG, VMH, KEGG or MetaCyc, so a group may be only a fragment of its pathway.

1. Glycine C acetyltransferase  irreversible (GLYATi), EC 2.3.1.37
   L-2-Amino-3-oxobutanoate + Coenzyme A -> Acetyl-CoA + Glycine  (cytosol)
   Genes: WP_034803227.1

2. HSDx, EC 1.1.1.3
   L-Homoserine + Nicotinamide adenine dinucleotide <-> L-Aspartate 4-semialdehyde + H+ + Nicotinamide adenine dinucleotide - reduced  (cytosol)
   Genes: WP_051511201.1

3. L-allo-Threonine Aldolase (THRA2i), EC 4.1.2.5
   L-Allo-threonine -> Acetaldehyde + Glycine  (cytosol)
   Genes: WP_034804026.1 or WP_051510359.1

4. Threonine aldolase (THRAi), EC 4.1.2.5
   L-Threonine -> Acetaldehyde + Glycine  (cytosol)
   Genes: WP_034803539.1 or WP_034804026.1 or WP_051510359.1